MapMan bin: Solute transport > carrier-mediated transport > IT superfamily > DASS family > di-/tricarboxylate transporter (TDT)
Species: Vaccinium macrocarpon
Database: MapMan bin assignment (PLAZA 5.0)
Identifier: 24.2.7.1.1
Parent bin: Solute transport > carrier-mediated transport > IT superfamily > DASS family

Genes assigned to this bin (1):
- vmacro03635
